Organism: Homo sapiens
Evidence: text mining, prediction, high-throughput screens or automatic expansion of pathway diagrams; not curated as such by hand

Text-mined or predicted regulation:
Transcription factors without a cited paper, each regulates transcription of [this gene product]: AR, ARNT, HIF1A, HOXB13, PAX8 [ReMap, DoRothEA confidence D]; EGR1, ESR1, GATA3, STAT1, TAL1, TFAP2C [PAZAR, DoRothEA confidence D]; FOXA1 [ENCODE-distal, PAZAR, ReMap, DoRothEA confidence B]; FOXA2, SP1 [ENCODE-distal]; GATA2 [PAZAR, ReMap, DoRothEA confidence B]

Target: LUZP2
Identifier: Q86TE4
Protein name: Leucine zipper protein 2